Organism: Methylobrevis pamukkalensis. Proteins placed by automatic annotation (unreviewed entries).

Other members. Genes: mdoD (A6302_02505, A0A1E3H3Q8), mdoG (A6302_00063, A0A1E3H8B7), opgH (A6302_00062, A0A1E3HAU4)

Pathway: osmoregulated periplasmic glucan (OPG) biosynthesis (glycan metabolism) in Methylobrevis pamukkalensis.
